ecModel (Yeast-Species-GEMs, ec_Naumovozyma_castellii_GEM), a genome-scale metabolic model of Naumovozyma castellii: subsystems with one or two reactions

Cell cycle - yeast
1. acid phosphatase (secreted), EC 3.1.3.2
   FMN + H2O → phosphate + riboflavin  (extracellular)
   Genes: PHO11 or PHO3 or PHO12

Atrazine degradation
1. urea carboxylase, EC 3.5.1.54, 6.3.4.6
   ATP + bicarbonate + urea → ADP + H+ + phosphate + urea-1-carboxylic acid  (cytoplasm)
   Genes: DUR1,2
2. allophanate hydrolase, EC 3.5.1.54, 6.3.4.6
   3 H+ + H2O + urea-1-carboxylic acid → 2 ammonium + 2 CO2  (cytoplasm)
   Genes: DUR1,2

Various types of N-glycan biosynthesis
1. alpha 1,2-mannosyltransferase, EC 2.4.1.-
   beta-D-mannosyldiacetylchitobiosyldiphosphodolichol + GDP-alpha-D-mannose → alpha-D-mannosyl-beta-D-mannosyldiacetylchitobiosyldiphosphodolichol + GDP + H+  (Golgi)
   Genes: KTR4 or KTR3 or KRE2 or YUR1 or KTR2 or KTR5 or KTR1
2. beta-1,4 mannosyltransferase, EC 2.4.1.142
   GDP-alpha-D-mannose + N,N'-diacetylchitobiosyldiphosphodolichol → beta-D-mannosyldiacetylchitobiosyldiphosphodolichol + GDP  (cytoplasm)
   Genes: ALG1

Other types of O-glycan biosynthesis
1. alpha 1,2-mannosyltransferase, EC 2.4.1.-
   beta-D-mannosyldiacetylchitobiosyldiphosphodolichol + GDP-alpha-D-mannose → alpha-D-mannosyl-beta-D-mannosyldiacetylchitobiosyldiphosphodolichol + GDP + H+  (Golgi)
   Genes: KTR4 or KTR3 or KRE2 or YUR1 or KTR2 or KTR5 or KTR1
2. dolichyl-phosphate-mannose--protein mannosyltransferase, EC 2.4.1.109
   dolichyl D-mannosyl phosphate → dolichyl phosphate + H+ + mannan  (endoplasmic reticulum)
   Genes: (PMT2 and PMT1) or PMT5 or PMT4 or PMT3

Mannose type O-glycan biosynthesis
1. dolichyl-phosphate-mannose--protein mannosyltransferase, EC 2.4.1.109
   dolichyl D-mannosyl phosphate → dolichyl phosphate + H+ + mannan  (endoplasmic reticulum)
   Genes: (PMT2 and PMT1) or PMT5 or PMT4 or PMT3

Carbapenem biosynthesis
1. glutamate 5-kinase, EC 2.7.2.11
   ATP + L-glutamate → ADP + L-gamma-glutamyl phosphate  (cytoplasm)
   Genes: PRO1
2. glutamate-5-semialdehyde dehydrogenase, EC 1.2.1.41
   H+ + L-gamma-glutamyl phosphate + NADPH → L-glutamic 5-semialdehyde + NADP(+) + phosphate  (cytoplasm)
   Genes: PRO2

Sesquiterpenoid and triterpenoid biosynthesis
1. squalene epoxidase (NAD), EC 1.14.14.17
   H+ + NADH + oxygen + squalene → (S)-2,3-epoxysqualene + H2O + NAD  (endoplasmic reticulum)
   Genes: ERG1
2. squalene epoxidase (NADP), EC 1.14.14.17
   H+ + NADPH + oxygen + squalene → (S)-2,3-epoxysqualene + H2O + NADP(+)  (endoplasmic reticulum)
   Genes: ERG1